Organism: Georgenia satyanarayanai. Proteins placed by automatic annotation (unreviewed entries).

Member: assimilatory sulfite reductase (ferredoxin) (EC 1.8.7.1). Genes: SAMN05216184_10520 (A0A2Y9AHB5)
  hydrogen sulfide + 6 oxidized [2Fe-2S]-[ferredoxin] + 3 H2O = sulfite + 6 reduced [2Fe-2S]-[ferredoxin] + 7 H(+) [RHEA:23132]

Pathway: nitrate reduction (assimilation) (nitrogen metabolism) in Georgenia satyanarayanai.
